Pyrimidine biosynthesis in Salegentibacter mishustinae F1

Genome GCF_020310005.1 (Bacteroidota); 9 of 10 orthologous groups present.

- PyrB, Asparta (COG0540; Hte carbamoyltransferase, catalytic subunit): LDL76_RS12120 (WP_225571960.1, 309 aa)
- AllB, Dihydroorotase (COG0044; EC 3.5.2.3): LDL76_RS06725 (WP_225573823.1, 447 aa), LDL76_RS13700 (WP_225572148.1, 416 aa)
  (S)-dihydroorotate + H2O = N-carbamoyl-L-aspartate + H(+)
- PyrD, Dihydroorotate dehydrogenase (COG0167; EC 1.3.5.2): LDL76_RS00330 (WP_225572832.1, 339 aa)
  (S)-dihydroorotate + a quinone = orotate + a quinol
- PyrE, Orotate phosphoribosyltransferase (COG0461; EC 2.4.2.10): LDL76_RS10540 (WP_225571708.1, 213 aa)
  orotidine 5'-phosphate + diphosphate = orotate + 5-phospho-alpha-D-ribose 1-diphosphate
- PyrF, Orotidine-5'-phosphate decarboxylase (COG0284; EC 4.1.1.23): LDL76_RS10025 (WP_225571630.1, 272 aa)
  orotidine 5'-phosphate + H(+) = UMP + CO2
- Adk, Adenylate kinase (COG0563; EC 2.7.4.3): LDL76_RS02685 (WP_057482259.1, 192 aa)
  AMP + ATP = 2 ADP
- PyrH, Uridylate kinase (COG0528; EC 2.7.4.22): LDL76_RS06670 (WP_225573816.1, 235 aa)
  UMP + ATP = UDP + ADP
- Ndk, Nucleoside diphosphate kinase (COG0105; EC 2.7.4.6): LDL76_RS17020 (WP_057481446.1, 139 aa)
  (1) a ribonucleoside 5'-diphosphate + ATP = a ribonucleoside 5'-triphosphate + ADP. (2) a 2'-deoxyribonucleoside 5'-diphosphate + ATP = a 2'-deoxyribonucleoside 5'-triphosphate + ADP
- PyrG, CTP synthase (UTP-ammonia lyase) (COG0504; EC 6.3.4.2): LDL76_RS11375 (WP_057480691.1, 544 aa)
  UTP + L-glutamine + ATP + H2O = CTP + L-glutamate + ADP + phosphate + 2 H(+)
Not found in this genome: PyrC (COG0418)
